A KEGG organism pathway
Organism: Edaphobacter paludis (Prokaryotes > Bacteria > Acidobacteriota > Edaphobacter)
Projected from a reference pathway through KEGG orthologs, so not all of it need apply to this organism.
Only part of this genome's gene assignments is listed here.

Reaction sequence 1
1) D-Glucose 1-phosphate => ADP-glucose. ATP + D-Glucose 1-phosphate <=> Diphosphate + ADP-glucose (R00948, EC 2.7.7.27). Catalysed by glucose-1-phosphate adenylyltransferase: glgC (P4G45_13700).
2) ADP-glucose => Amylose. ADP-glucose + Amylose <=> ADP + Amylose (R02421, EC 2.4.1.21). Catalysed by starch synthase: glgA (P4G45_10755).
3) Amylose <=> Starch (R02110, EC 2.4.1.18). Catalysed by 1,4-alpha-glucan branching enzyme: P4G45_04965.
4) Starch => Maltodextrin. Starch + n H2O <=> (n+1) Maltodextrin (R11261, EC 3.2.1.68). Catalysed by isoamylase: glgX (P4G45_05890), glgX (P4G45_10390).
5) Maltodextrin <=> 1-alpha-D-[(1->4)-alpha-D-Glucosyl](n-1)-alpha-D-glucopyranoside (R01824, EC 5.4.99.15). Catalysed by (1->4)-alpha-D-glucan 1-alpha-D-glucosylmutase: treY (P4G45_03620).
6) 1-alpha-D-[(1->4)-alpha-D-Glucosyl](n-1)-alpha-D-glucopyranoside => alpha,alpha-Trehalose. 1-alpha-D-[(1->4)-alpha-D-Glucosyl](n-1)-alpha-D-glucopyranoside + H2O <=> alpha,alpha-Trehalose + Maltodextrin (R11256, EC 3.2.1.141). Catalysed by maltooligosyltrehalose trehalohydrolase: treZ (P4G45_03625).

Reaction sequence 2
1) Starch => D-Glucose 1-phosphate. Starch + Orthophosphate <=> Amylose + D-Glucose 1-phosphate (R02111, EC 2.4.1.1). Catalysed by glycogen phosphorylase: glgP (P4G45_01100), glgP (P4G45_05895); 4-alpha-glucanotransferase: malQ (P4G45_06850).
2) D-Glucose 1-phosphate <=> D-Glucose 6-phosphate (R08639, EC 5.4.2.2). Catalysed by phosphoglucomutase: pgm (P4G45_06820).

Further reactions
* D-Glucose 1-phosphate => UDP-glucose. UTP + D-Glucose 1-phosphate <=> Diphosphate + UDP-glucose (R00289, EC 2.7.7.9). Catalysed by UTP--glucose-1-phosphate uridylyltransferase: galU (P4G45_15540).
* D-Glucose => D-Glucose 6-phosphate. ATP + D-Glucose <=> ADP + D-Glucose 6-phosphate (R00299, EC 2.7.1.2). Catalysed by glucokinase: glk (P4G45_01845); glucokinase: P4G45_14905.
* D-Glucose 6-phosphate <=> D-Fructose 6-phosphate (R00771, EC 5.3.1.9). Catalysed by glucose-6-phosphate isomerase: pgi (P4G45_11830).
* Cellobiose => D-Glucose. Cellobiose + H2O <=> 2 D-Glucose (R00306, EC 3.2.1.21). Catalysed by beta-glucosidase: P4G45_01450, bglX (P4G45_04595), P4G45_12270.
* Cellodextrin => Cellobiose + D-Glucose. Cellodextrin + (n-2) H2O <=> (n-2) D-Glucose + Cellobiose (R02887, EC 3.2.1.21). Catalysed by beta-glucosidase: P4G45_01450, bglX, P4G45_12270.
* Maltose => D-Glucose + Amylose. Amylose + n D-Glucose <=> n Maltose (R05196, EC 2.4.1.25). Catalysed by 4-alpha-glucanotransferase: malQ.
* D-Fructose => D-Fructose 6-phosphate. ATP + D-Fructose <=> ADP + D-Fructose 6-phosphate (R00760, EC 2.7.1.4). Catalysed by fructokinase: mak (P4G45_09610).
* beta-D-Glucoside => D-Glucose. beta-D-Glucoside + H2O <=> D-Glucose + ROH (R03527, EC 3.2.1.21). Catalysed by beta-glucosidase: P4G45_01450, bglX, P4G45_12270.

The pathway described above: Starch and sucrose metabolism - Edaphobacter paludis
KEGG pathway epl00500
Class: Metabolism > Carbohydrate metabolism

Modules complete in this genome
* Trehalose biosynthesis, D-glucose-1P => trehalose (M00565)
* Glycogen biosynthesis, glucose-1P => glycogen/starch (M00854)
